# Protein homeostasis > ubiquitin-proteasome system > membrane-associated protein degradation > ER-associated protein degradation (ERAD) > substrate extraction > substrate-to-CDC48 bridging factor *(PUX1)

Organism: Solanum tuberosum
Source: MapMan bin assignment (Mercator4 v7, UniTato)

Genes assigned to this bin (1):
- Soltu.DM.02G033890

Identifier: 19.2.4.2.2.1
Parent bin: Protein homeostasis > ubiquitin-proteasome system > membrane-associated protein degradation > ER-associated protein degradation (ERAD) > substrate extraction
